Organism: Gordonia oryzae. Proteins placed by automatic annotation (unreviewed entries).

Sub-pathway: FAD from FMN
Step 1 of 1: FAD synthase (EC 2.7.7.2); riboflavin kinase (EC 2.7.1.26). Genes: EF294_21245 (A0A3N4G289)
  FMN + ATP + H(+) = FAD + diphosphate [RHEA:17237]
  riboflavin + ATP = FMN + ADP + H(+) [RHEA:14357]

Pathway: FAD biosynthesis (cofactor biosynthesis) in Gordonia oryzae.
